Organism: Loktanella fryxellensis. Proteins placed by automatic annotation (unreviewed entries).

Member: 3-hydroxyisobutyrate dehydrogenase (EC 1.1.1.31). Genes: SAMN04488003_101255 (A0A1H7YPE4)
  3-hydroxy-2-methylpropanoate + NAD(+) = 2-methyl-3-oxopropanoate + NADH + H(+) [RHEA:17681]

Pathway: L-valine degradation (amino-acid degradation) in Loktanella fryxellensis.
